Organism: Haladaptatus paucihalophilus DX253. Proteins placed by automatic annotation (unreviewed entries).

Sub-pathway: heme O from protoheme
Step 1 of 1: heme o synthase (EC 2.5.1.141). Genes: ctaB (SAMN05444342_0923, A0A1M6QIU0)
  heme b + (2E,6E)-farnesyl diphosphate + H2O = Fe(II)-heme o + diphosphate [RHEA:28070]

Pathway: heme O biosynthesis (porphyrin-containing compound metabolism) in Haladaptatus paucihalophilus DX253.
